MapMan bin: RNA processing > RNA modification > adenosine deamination
Species: Saccharum spontaneum
Database: MapMan bin assignment (PLAZA 5.0)
Identifier: 16.5.1
Parent bin: RNA processing > RNA modification
Child terms with annotated genes: RNA processing > RNA modification > adenosine deamination > tRNA adenosine deaminase (TAD1) (4); RNA processing > RNA modification > adenosine deamination > TAD2-TAD3 tRNA adenosine deaminase complex (5)

RNA processing > RNA modification > adenosine deamination > tRNA adenosine deaminase (TAD1) (4):
Sspon.05G0002060-3C, Sspon.05G0002060-4D, Sspon.05G0002060-2B, Sspon.05G0002060-1A

RNA processing > RNA modification > adenosine deamination > TAD2-TAD3 tRNA adenosine deaminase complex (5):
Sspon.05G0027550-1B Sspon.01G0038220-1B Sspon.01G0038220-2D Sspon.05G0027550-3D Sspon.05G0027550-2C
